not assigned > no ontology > armadillo/beta-catenin repeat family protein
Chlamydomonas reinhardtii, MapMan bin assignment (MapMan 3, JGI v5.5)

Identifier: 35.1.3
Parent bin: not assigned > no ontology

Genes assigned to this bin (4):
- CHLRE_04g231516v5 (uncharacterized protein)
- CHLRE_07g343850v5 (uncharacterized protein)
- CHLRE_09g412750v5 (uncharacterized protein)
- CHLRE_17g709950v5 (uncharacterized protein)
